Malonyl-CoA biosynthesis in Arenimonas fontis

Class: Lipid metabolism. Proteins placed by automatic annotation (unreviewed entries).

Sub-pathway: malonyl-CoA from acetyl-CoA
Step 1 of 1: biotin carboxylase (EC 6.3.4.14). Genes: accC (F0415_09805, A0A5B2ZB24)
  N(6)-biotinyl-L-lysyl-[protein] + hydrogencarbonate + ATP = N(6)-carboxybiotinyl-L-lysyl-[protein] + ADP + phosphate + H(+) [RHEA:13501]
Step 1 of 1: acetyl-CoA carboxytransferase (EC 2.1.3.15). Genes: accD (F0415_01515, A0A5B2ZE76), accA (F0415_01835, A0A5B2ZGV7)
  N(6)-carboxybiotinyl-L-lysyl-[protein] + acetyl-CoA = N(6)-biotinyl-L-lysyl-[protein] + malonyl-CoA [RHEA:54728]
